UMP biosynthesis via de novo pathway in Spirodela intermedia

Class: Pyrimidine metabolism. Proteins placed by automatic annotation (unreviewed entries).

Sub-pathway: (S)-dihydroorotate from bicarbonate
Step 1 of 3: carbamoyl-phosphate synthase (ammonia) (EC 6.3.4.16). Genes: SI8410_08011124 (A0A7I8KSY4)
  hydrogencarbonate + NH4(+) + 2 ATP = carbamoyl phosphate + 2 ADP + phosphate + 2 H(+) [RHEA:18029]
Step 2 of 3: aspartate carbamoyltransferase (EC 2.1.3.2). Genes: SI8410_02002953 (A0A7I8K3P8)
  carbamoyl phosphate + L-aspartate = N-carbamoyl-L-aspartate + phosphate + H(+) [RHEA:20013]
Step 3 of 3: dihydroorotase (EC 3.5.2.3). Genes: SI8410_17020885 (A0A7I8LJI5)
  (S)-dihydroorotate + H2O = N-carbamoyl-L-aspartate + H(+) [RHEA:24296]

Sub-pathway: orotate from (S)-dihydroorotate (quinone route)
Step 1 of 1: dihydroorotate dehydrogenase (quinone) (EC 1.3.5.2). Genes: SI8410_02002454 (A0A7I8K3U2)
  (S)-dihydroorotate + a quinone = orotate + a quinol [RHEA:30187]

Sub-pathway: UMP from orotate
Step 2 of 2: orotidine-5'-phosphate decarboxylase (EC 4.1.1.23); orotate phosphoribosyltransferase (EC 2.4.2.10). Genes: SI8410_12016623 (A0A7I8L9M0)
  orotidine 5'-phosphate + H(+) = UMP + CO2 [RHEA:11596]
  orotidine 5'-phosphate + diphosphate = orotate + 5-phospho-alpha-D-ribose 1-diphosphate [RHEA:10380]
